# Sulfur relay system - Aerococcus sanguinicola
KEGG pathway asan04122
Organism: Aerococcus sanguinicola (Prokaryotes > Bacteria > Bacilli > Aerococcus)
The steps and any description are KEGG's general ones. This genome's genes are matched to them by orthology.
Class: Genetic Information Processing > Folding, sorting and degradation

Ubiquitin and ubiquitin-like proteins (Ubls) are signalling messengers that control many cellular functions, such as cell proliferation, apoptosis, and DNA repair. It is suggested that Ub-protein modification evolved from prokaryotic sulfurtransfer systems. Molybdenum cofactor (Moco) and thiamin are sulfur-containing cofactors whose biosynthesis includes a key sulfur transfer step that uses unique sulfur carrier proteins, MoaD and ThiS. Ubiquitin, MoaD, and ThiS are all structurally related proteins whose C-termini are activated through adenylation by homologous E1-like enzymes. s2T biosynthesis may share similar chemistry with Moco and thiamin synthesis. In Saccharomyces cerevisiae, Urm1 and Uba4 function as part of a ubl protein conjugation system, though they have sequence homology to bacterial sulfur-transfer enzymes and the ability to function in sulfur transfer.

[Interactions and regulation (reference wiring, genes placed by orthology)]
* AWM72_00785 [iscS]/AWM72_01350 [iscS] activates AWM72_01345 [thiI].

[Genes]
* AWM72_00785: cysteine desulfurase [K04487; EC 2.8.1.7]
* AWM72_01350: aminotransferase V [K04487; EC 2.8.1.7]
* AWM72_00770: tRNA(5-methylaminomethyl-2-thiouridylate)-methyltransferase [K00566; EC 2.8.1.13]
* AWM72_01345: thiamine biosynthesis protein ThiI [K03151; EC 2.8.1.4]
